(R)-pantothenate biosynthesis in Paraburkholderia humisilvae

Class: Cofactor biosynthesis. Proteins placed by automatic annotation (unreviewed entries).

Sub-pathway: (R)-pantoate from 3-methyl-2-oxobutanoate
Step 1 of 2: 3-methyl-2-oxobutanoate hydroxymethyltransferase (EC 2.1.2.11). Genes: panB (LMG29542_06220, A0A6J5ETJ9)
  (6R)-5,10-methylene-5,6,7,8-tetrahydrofolate + 3-methyl-2-oxobutanoate + H2O = 2-dehydropantoate + (6S)-5,6,7,8-tetrahydrofolate [RHEA:11824]
Step 2 of 2: 2-dehydropantoate 2-reductase (EC 1.1.1.169). Genes: LMG29542_00691 (A0A6J5D2P0), panE_1 (LMG29542_01268, A0A6J5D9I2), panE_2 (LMG29542_04389, A0A6J5EBG7), LMG29542_05008 (A0A6J5EGQ8), panE_3 (LMG29542_06154, A0A6J5EWS7)
  (R)-pantoate + NADP(+) = 2-dehydropantoate + NADPH + H(+) [RHEA:16233]

Sub-pathway: beta-alanine from L-aspartate
Step 1 of 1: aspartate 1-decarboxylase (EC 4.1.1.11). Genes: panD (LMG29542_06129, A0A6J5ESE6)
  L-aspartate + H(+) = beta-alanine + CO2 [RHEA:19497]

Sub-pathway: (R)-pantothenate from (R)-pantoate and beta-alanine
Step 1 of 1: pantoate--beta-alanine ligase (AMP-forming) (EC 6.3.2.1). Genes: panC (LMG29542_06130, A0A6J5EWE3)
  (R)-pantoate + beta-alanine + ATP = (R)-pantothenate + AMP + diphosphate + H(+) [RHEA:10912]
